Organism: Sebaldella termitidis ATCC 33386. Proteins placed by automatic annotation (unreviewed entries).

Sub-pathway: chorismate from D-erythrose 4-phosphate and phosphoenolpyruvate
Step 2 of 7: 3-dehydroquinate synthase (EC 4.2.3.4). Genes: aroB (Sterm_2424, D1ALD4)
  7-phospho-2-dehydro-3-deoxy-D-arabino-heptonate = 3-dehydroquinate + phosphate [RHEA:21968]
Step 3 of 7: 3-dehydroquinate dehydratase (EC 4.2.1.10). Genes: aroQ (Sterm_2367, D1AL77)
  3-dehydroquinate = 3-dehydroshikimate + H2O [RHEA:21096]
Step 4 of 7: shikimate dehydrogenase (NADP(+)) (EC 1.1.1.25). Genes: aroE (Sterm_2373, D1AL83)
  shikimate + NADP(+) = 3-dehydroshikimate + NADPH + H(+) [RHEA:17737]
Step 5 of 7: shikimate kinase (EC 2.7.1.71). Genes: aroK (Sterm_2368, D1AL78)
  shikimate + ATP = 3-phosphoshikimate + ADP + H(+) [RHEA:13121]
Step 6 of 7: 3-phosphoshikimate 1-carboxyvinyltransferase (EC 2.5.1.19). Genes: aroA (Sterm_2423, D1ALD3)
  3-phosphoshikimate + phosphoenolpyruvate = 5-O-(1-carboxyvinyl)-3-phosphoshikimate + phosphate [RHEA:21256]
Step 7 of 7: chorismate synthase (EC 4.2.3.5). Genes: aroC (Sterm_2420, D1ALD0)
  5-O-(1-carboxyvinyl)-3-phosphoshikimate = chorismate + phosphate [RHEA:21020]

Pathway: chorismate biosynthesis (metabolic intermediate biosynthesis) in Sebaldella termitidis ATCC 33386.
